A KEGG organism pathway
Organism: Micrococcus yunnanensis (Prokaryotes > Bacteria > Actinomycetota > Micrococcus)
Projected from a reference pathway through KEGG orthologs, so not all of it need apply to this organism.
Only part of this genome's gene assignments is listed here.

[Reaction sequence 1 (genes listed for only part of it)]
1. Sulfur-carrier protein => Adenylyl-[sulfur-carrier protein]. Reaction R07459.
2. Adenylyl-[sulfur-carrier protein] => Thiocarboxy-[sulfur-carrier protein]. Reaction R07461.
3. New starting compound: Glycine => Iminoglycine. Glycine + Oxygen <=> Iminoglycine + Hydrogen peroxide (R07463, EC 1.4.3.19). Catalysed by glycine oxidase: M8233_03710.
4. 1-Deoxy-D-xylulose 5-phosphate + Iminoglycine + Thiocarboxy-[sulfur-carrier protein] => 2-[(2R,5Z)-2-Carboxy-4-methylthiazol-5(2H)-ylidene]ethyl phosphate. 1-Deoxy-D-xylulose 5-phosphate + Iminoglycine + Thiocarboxy-[sulfur-carrier protein] <=> 2-[(2R,5Z)-2-Carboxy-4-methylthiazol-5(2H)-ylidene]ethyl phosphate + Sulfur-carrier protein + 2 H2O (R10247, EC 2.8.1.10). Catalysed by thiazole synthase: M8233_03720.
5. 2-[(2R,5Z)-2-Carboxy-4-methylthiazol-5(2H)-ylidene]ethyl phosphate => 2-(2-Carboxy-4-methylthiazol-5-yl)ethyl phosphate. Reaction R09977.
6. New starting compound: Aminoimidazole ribotide => 4-Amino-2-methyl-5-(phosphooxymethyl)pyrimidine. Aminoimidazole ribotide + S-Adenosyl-L-methionine <=> 4-Amino-2-methyl-5-(phosphooxymethyl)pyrimidine + 5'-Deoxyadenosine + L-Methionine + Formate + CO (R03472, EC 4.1.99.17). Catalysed by phosphomethylpyrimidine synthase: thiC (M8233_03685).
7. 4-Amino-2-methyl-5-(phosphooxymethyl)pyrimidine => 4-Amino-5-hydroxymethyl-2-methylpyrimidine diphosphate. ATP + 4-Amino-2-methyl-5-(phosphooxymethyl)pyrimidine <=> ADP + 4-Amino-5-hydroxymethyl-2-methylpyrimidine diphosphate (R04509, EC 2.7.4.7). Catalysed by hydroxymethylpyrimidine/phosphomethylpyrimidine kinase: thiD (M8233_03695).
8. 4-Amino-5-hydroxymethyl-2-methylpyrimidine diphosphate + 2-(2-Carboxy-4-methylthiazol-5-yl)ethyl phosphate => Thiamin monophosphate. 4-Amino-5-hydroxymethyl-2-methylpyrimidine diphosphate + 2-(2-Carboxy-4-methylthiazol-5-yl)ethyl phosphate <=> Thiamin monophosphate + Diphosphate + CO2 (R10712, EC 2.5.1.3). Catalysed by thiamine-phosphate pyrophosphorylase: thiE (M8233_03705).
9. Thiamin monophosphate => Thiamin diphosphate. ATP + Thiamin monophosphate <=> ADP + Thiamin diphosphate (R00617, EC 2.7.4.16). Catalysed by thiamine-monophosphate kinase: M8233_04090.

[Reaction sequence 2 (genes listed for only part of it)]
1. 5-(2-Hydroxyethyl)-4-methylthiazole => 4-Methyl-5-(2-phosphooxyethyl)thiazole. Reaction R04448.
2. New starting compound: 4-Amino-5-hydroxymethyl-2-methylpyrimidine => 4-Amino-2-methyl-5-(phosphooxymethyl)pyrimidine. ATP + 4-Amino-5-hydroxymethyl-2-methylpyrimidine <=> ADP + 4-Amino-2-methyl-5-(phosphooxymethyl)pyrimidine (R03471, EC 2.7.1.49). Catalysed by hydroxymethylpyrimidine/phosphomethylpyrimidine kinase: thiD.
3. 4-Amino-2-methyl-5-(phosphooxymethyl)pyrimidine => 4-Amino-5-hydroxymethyl-2-methylpyrimidine diphosphate. Reaction R04509 (thiD), as in step 7 of reaction sequence 1.
4. 4-Amino-5-hydroxymethyl-2-methylpyrimidine diphosphate + 4-Methyl-5-(2-phosphooxyethyl)thiazole => Thiamin monophosphate. 4-Amino-5-hydroxymethyl-2-methylpyrimidine diphosphate + 4-Methyl-5-(2-phosphooxyethyl)thiazole <=> Diphosphate + Thiamin monophosphate (R03223, EC 2.5.1.3). Catalysed by thiamine-phosphate pyrophosphorylase: thiE.

[Further reactions]
* Thiamin monophosphate => Thiamine. Thiamin monophosphate + H2O <=> Thiamine + Orthophosphate (R02135, EC 3.1.3.100). Catalysed by ribosome biogenesis GTPase / thiamine phosphate phosphatase: rsgA (M8233_03570).
* Thiamin diphosphate => Thiamin monophosphate. Thiamin diphosphate + H2O <=> Thiamin monophosphate + Orthophosphate (R00615, EC 3.6.1.-). Catalysed by ribosome biogenesis GTPase / thiamine phosphate phosphatase: rsgA.
* Thiamin diphosphate => Thiamin triphosphate. Thiamin diphosphate + ADP <=> Thiamin triphosphate + AMP (R11319, EC 2.7.4.3). Catalysed by adenylate kinase: M8233_08105.
* D-Glyceraldehyde 3-phosphate + Pyruvate => 1-Deoxy-D-xylulose 5-phosphate. Pyruvate + D-Glyceraldehyde 3-phosphate <=> 1-Deoxy-D-xylulose 5-phosphate + CO2 (R05636, EC 2.2.1.7). Catalysed by 1-deoxy-D-xylulose-5-phosphate synthase: dxs (M8233_06210).
* [Enzyme]-cysteine + L-Cysteine => [Enzyme]-S-sulfanylcysteine. [Enzyme]-cysteine + L-Cysteine <=> [Enzyme]-S-sulfanylcysteine + L-Alanine (R07460, EC 2.8.1.7). Catalysed by cysteine desulfurase: M8233_07095, M8233_07510.

Name of this pathway: Thiamine metabolism - Micrococcus yunnanensis
KEGG pathway myu00730
Class: Metabolism > Metabolism of cofactors and vitamins
